A KEGG organism pathway
Organism: Lepidochelys kempii (Atlantic ridley) (Eukaryotes > Animals > Reptiles > Testudines)
Genes are placed on KEGG's reference pathway by orthology. The organism may not use every step.
Only part of this genome's gene assignments is listed here.

## Interactions and regulation (reference wiring, genes placed by orthology)
IL6 activates the complex of IL6ST/140903277 [IL6ST] + IL6R.
140910972 [IFNA] group (140910972 [IFNA], 140911959 [IFNA], 140911965 [IFNA], 140912109 [IFNA], 140912111 [IFNA], 140912114 [IFNA], 140912118 [IFNA]) activates the complex of IFNAR2 + IFNAR1.
140912000 [CCL19] activates ACKR4 and CCR7.
IL7 activates IL7R.
IL11 activates the complex of IL11RA + IL6ST/140903277 [IL6ST].
IL12B/140911002 [IL12B] activates the complex of IL12RB2 + IL12RB1.
IL23A activates IL12RB1.
IFNG activates the complex of IFNGR2 + IFNGR1.
FASLG activates FAS.
TGFB1 is linked to the complex of TGFBR1 + TGFBR2/140895462 [TGFBR2] (relation type not given).
TGFB2 is linked to the complex of TGFBR1 + TGFBR2/140895462 [TGFBR2] (relation type not given).
TGFB3 is linked to the complex of TGFBR1 + TGFBR2/140895462 [TGFBR2] and the complex of ACVRL1 + TGFBR2/140895462 [TGFBR2] (relation type not given).
GDF15 is linked to TGFBR2/140895462 [TGFBR2] (relation type not given).
BMP4 activates the complex of BMPR1A + ACVR2A, the complex of BMPR1A + ACVR2B, the complex of BMPR1A + BMPR2, the complex of ACVR2A + BMPR1B, the complex of BMPR1B + ACVR2B and the complex of BMPR2 + BMPR1B.
GDF5 activates the complex of BMPR1A + ACVR2A, the complex of BMPR1A + ACVR2B, the complex of BMPR1A + BMPR2, the complex of ACVR2A + BMPR1B, the complex of BMPR1B + ACVR2B and the complex of BMPR2 + BMPR1B.
GDF6 activates the complex of BMPR1A + ACVR2A, the complex of BMPR1A + ACVR2B, the complex of BMPR1A + BMPR2, the complex of ACVR2A + BMPR1B, the complex of BMPR1B + ACVR2B and the complex of BMPR2 + BMPR1B.
IL15 activates IL2RB.
IL21 activates IL21R.
EBI3 activates IL6ST/140903277 [IL6ST].
140903617 [IL1RN] activates IL1R2.
140903617 [IL1RN] inhibits the complex of IL1RAP + 140914239 [IL1R1].
TNFSF15 activates TNFRSF25.
TNFSF10 activates 140903521 [TNFRSF10A_B].
GDF2 is linked to the complex of ACVRL1 + ACVR2A and the complex of ACVRL1 + BMPR2 (relation type not given).
INHA is linked to ACVR2A and ACVR2B (relation type not given).
BMP3 is linked to ACVR2B (relation type not given).
GDF7 activates the complex of BMPR1A + ACVR2A, the complex of BMPR1A + ACVR2B, the complex of BMPR1A + BMPR2, the complex of ACVR2A + BMPR1B, the complex of BMPR1B + ACVR2B and the complex of BMPR2 + BMPR1B.
CXCL12 activates CXCR4 and ACKR3.
CNTF activates the complex of CNTFR + IL6ST/140903277 [IL6ST].
LIF activates IL6ST/140903277 [IL6ST].
IL18 activates the complex of IL18RAP + IL18R1.
EDA activates EDAR.
EDA activates EDA2R.
NGF activates NGFR/140907880 [NGFR].
GDF10 is linked to the complex of ACVR1B + ACVR2A (relation type not given).
GDF11 is linked to the complex of TGFBR1 + ACVR2A, the complex of TGFBR1 + ACVR2B, the complex of ACVR1B + ACVR2A and the complex of ACVR1B + ACVR2B (relation type not given).
TNFSF11 activates TNFRSF11B and TNFRSF11A.
INHBA is linked to the complex of ACVR1B + ACVR2A and the complex of ACVR1B + ACVR2B (relation type not given).
GDF1 is linked to the complex of ACVR1B + ACVR2A, the complex of ACVR1B + ACVR2B, the complex of ACVR1C + ACVR2A and the complex of ACVR1C + ACVR2B (relation type not given).
NODAL is linked to the complex of ACVR1B + ACVR2A, the complex of ACVR1B + ACVR2B, the complex of ACVR1C + ACVR2A and the complex of ACVR1C + ACVR2B (relation type not given).
MSTN activates the complex of TGFBR1 + ACVR2B and the complex of ACVR1B + ACVR2B.
BMP5 activates the complex of ACVR2A + ACVR1, the complex of ACVR1 + ACVR2B, the complex of BMPR2 + ACVR1, the complex of BMPR1A + ACVR2A, the complex of BMPR1A + ACVR2B, the complex of BMPR1A + BMPR2, the complex of BMPR1B + ACVR2A, the complex of BMPR1B + ACVR2B and the complex of BMPR2 + BMPR1B.
BMP6 activates the complex of ACVR2A + ACVR1, the complex of ACVR1 + ACVR2B, the complex of BMPR2 + ACVR1, the complex of BMPR1A + ACVR2A, the complex of BMPR1A + ACVR2B, the complex of BMPR1A + BMPR2, the complex of BMPR1B + ACVR2A, the complex of BMPR1B + ACVR2B and the complex of BMPR2 + BMPR1B.
BMP7 activates the complex of ACVR2A + ACVR1, the complex of ACVR1 + ACVR2B, the complex of BMPR2 + ACVR1, the complex of BMPR1A + ACVR2A, the complex of BMPR1A + ACVR2B, the complex of BMPR1A + BMPR2, the complex of BMPR1B + ACVR2A, the complex of BMPR1B + ACVR2B and the complex of BMPR2 + BMPR1B.
140900294 [BMP8] activates the complex of ACVR2A + ACVR1, the complex of ACVR1 + ACVR2B, the complex of BMPR2 + ACVR1, the complex of BMPR1A + ACVR2A, the complex of BMPR1A + ACVR2B, the complex of BMPR1A + BMPR2, the complex of BMPR1B + ACVR2A, the complex of BMPR1B + ACVR2B and the complex of BMPR2 + BMPR1B.
140905463 [XCL] activates XCR1.
IL10 activates the complex of IL10RB + IL10RA.
IL17B activates IL17RB.
IL17C activates IL17RE.
GDF9 is linked to the complex of ACVR1B + BMPR2 (relation type not given).
CCL28 activates CCR10.
140917320 [CCL20]/140917322 [CCL20] activates CCR6.
140896156 [CX3CL1] activates CX3CR1.
140903846 [GH] activates GHR.
PRL/140906816 [PRL] activates PRLR.
THPO activates MPL.
140901482 [IL20] activates the complex of IL20RA + IL20RB and the complex of IL22RA1 + IL20RB.
IL22 activates the complex of IL10RB + IL22RA1.
IL26 activates the complex of IL20RA + IL10RB.
IL16 activates CD4.
TNFSF13B activates TNFRSF17, TNFRSF13B and TNFRSF13C.
AMH is linked to the complex of ACVR1 + AMHR2 and the complex of BMPR1A + AMHR2 (relation type not given).
LEP activates LEPR.
IL34 activates CSF1R.

## Genes
NGF (140901174): nerve growth factor, beta [K02582]
NGFR (140903850): tumor necrosis factor receptor superfamily member 16 [K02583]
140907880: tumor necrosis factor receptor superfamily member 16 [K02583]
TNFRSF1A (140897355): tumor necrosis factor receptor superfamily member 1A [K03158]
CD40 (140897275): tumor necrosis factor receptor superfamily member 5 [K03160]
CCR6 (140908283): C-C chemokine receptor type 6 [K04181]
CCR7 (140903858): C-C chemokine receptor type 7 [K04182]
CCR9 (140906019): C-C chemokine receptor type 9 [K04184]
140906020: C-C chemokine receptor type 9 [K04184]
CCR10 (140904050): C-C chemokine receptor type 10 [K04185]
ACKR4 (140907390): atypical chemokine receptor 4 [K04186]
CXCR4 (140895515): C-X-C chemokine receptor type 4 [K04189]
CXCR6 (140907375): C-X-C chemokine receptor type 6 [K04191]
CX3CR1 (140906012): CX3C chemokine receptor 1 [K04192]
XCR1 (140906021): XC chemokine receptor 1 [K04193]
ACKR3 (140895895): C-X-C chemokine receptor type 7 (atypical chemokine receptor 3) [K04304]
140914239: interleukin-1 receptor-like 2 [K04386]
IL1R2 (140914285): interleukin 1 receptor type II [K04387]
140895462: TGF-beta receptor type-2 [K04388; EC 2.7.11.30]
TGFBR2 (140907435): TGF-beta receptor type-2 [K04388; EC 2.7.11.30]
FASLG (140916536): tumor necrosis factor ligand superfamily member 6 [K04389]
FAS (140914877): tumor necrosis factor receptor superfamily member 6 [K04390]
BMP4 (140913517): bone morphogenetic protein 4 [K04662]
BMP5 (140908158): bone morphogenetic protein 5 [K04663]
GDF5 (140897407): growth differentiation factor 5 [K04664]
AMH (140903253): anti-mullerian hormone [K04665]
NODAL (140903443): nodal [K04666]
INHBA (140905997): inhibin beta A chain [K04667]
ACVR2A (140895530): activin receptor type-2A [K04670; EC 2.7.11.30]
BMPR2 (140895817): bone morphogenetic protein receptor type-2 [K04671; EC 2.7.11.30]
AMHR2 (140900771): anti-mullerian hormone receptor type-2 [K04672; EC 2.7.11.30]
BMPR1A (140914756): bone morphogenetic protein receptor type-1A [K04673; EC 2.7.11.30]
TGFBR1 (140907192): TGF-beta receptor type-1 [K04674; EC 2.7.11.30]
ACVR1 (140895556): activin receptor type-1 isoform X1 [K04675; EC 2.7.11.30]
IFNG (140906782): interferon gamma [K04687]
TNFSF10 (140917164): tumor necrosis factor ligand superfamily member 10 [K04721]
140903521: tumor necrosis factor receptor superfamily member 10A/B [K04722]
IL1RAP (140917044): interleukin 1 receptor accessory protein [K04723]
140903696: cytokine receptor common subunit beta [K04738]
CSF2RB (140906384): cytokine receptor common subunit beta [K04738]
140895386: C-X-C chemokine receptor type 2 [K05050]
IL6R (140902620): interleukin 6 receptor [K05055]
IL11RA (140911074): interleukin 11 receptor alpha [K05056]
OSMR (140911224): oncostatin M receptor [K05057]
CNTFR (140911079): ciliary neurotrophic factor receptor [K05059]
140903277: interleukin 6 signal transducer [K05060]
IL6ST (140911282): interleukin 6 signal transducer [K05060]
CSF3R (140900395): granulocyte colony-stimulating factor receptor [K05061]
LEPR (140916586): leptin receptor [K05062]
IL12RB1 (140903288): interleukin 12 receptor beta-1 [K05063]
IL12RB2 (140916185): interleukin 12 receptor beta-2 [K05064]
140914908: granulocyte-macrophage colony-stimulating factor receptor alpha [K05066]
IL5RA (140914096): interleukin 5 receptor alpha [K05067]
IL2RA (140906976): interleukin 2 receptor alpha [K05068]
IL2RB (140906393): interleukin 2 receptor beta [K05069]
IL4R (140918026): interleukin 4 receptor [K05071]
IL7R (140911205): interleukin 7 receptor [K05072]
140918028: interleukin 9 receptor [K05073]
IL21R (140918027): interleukin 21 receptor [K05075]
IL13RA1 (140916771): interleukin 13 receptor alpha-1 [K05076]
IL13RA2 (140916777): interleukin 13 receptor alpha-2 [K05077]
CRLF2 (140905100): thymic stromal-derived lymphopoietin receptor [K05078]
GHR (140911241): growth hormone receptor [K05080]
PRLR (140911202): prolactin receptor [K05081]
MPL (140916393): thrombopoietin receptor [K05082]
CSF1R (140915563): macrophage colony-stimulating factor 1 receptor [K05090; EC 2.7.10.1]
IFNAR1 (140918150): interferon receptor 1 [K05130]
IFNAR2 (140918182): interferon receptor 2 [K05131]
IFNGR1 (140909053): interferon gamma receptor 1 [K05132]
IFNGR2 (140918133): interferon gamma receptor 2 [K05133]
IL10RA (140901683): interleukin 10 receptor alpha [K05134]
IL10RB (140918170): interleukin 10 receptor beta [K05135]
IL20RA (140908259): interleukin 20 receptor alpha [K05136]
IL20RB (140918005): interleukin 20 receptor beta [K05137]
IL22RA1 (140900489): interleukin 22 receptor alpha 1 [K05138]
IFNLR1 (140900475): interferon lambda receptor 1 [K05140]
TNFRSF1B (140900253): tumor necrosis factor receptor superfamily member 1B [K05141]
TNFRSF4 (140900161): tumor necrosis factor receptor superfamily member 4 [K05142]
TNFRSF8 (140900080): tumor necrosis factor receptor superfamily member 8 [K05145]
TNFRSF11A (140906132): tumor necrosis factor receptor superfamily member 11A [K05147]
TNFRSF11B (140906405): tumor necrosis factor receptor superfamily member 11B [K05148]
TNFRSF12A (140912281): tumor necrosis factor receptor superfamily member 12A [K05149]
TNFRSF13B (140917855): tumor necrosis factor receptor superfamily member 13B [K05150]
TNFRSF13C (140906477): tumor necrosis factor receptor superfamily member 13C [K05151]
TNFRSF17 (140917878): tumor necrosis factor receptor superfamily member 17 [K05153]
TNFRSF18 (140900120): tumor necrosis factor receptor superfamily member 18 [K05154]
TNFRSF19 (140909896): tumor necrosis factor receptor superfamily member 19 [K05155]
RELT (140899843): tumor necrosis factor receptor superfamily member 19-like [K05156]
TNFRSF21 (140908528): tumor necrosis factor receptor superfamily member 21 [K05157]
TNFRSF25 (140900229): tumor necrosis factor receptor superfamily member 25 [K05160]
EDAR (140904990): tumor necrosis factor receptor superfamily member EDAR [K05162]
EDA2R (140917690): tumor necrosis factor receptor superfamily member 27 [K05163]
IL17RA (140901350): interleukin 17 receptor A [K05164]
IL17RB (140914218): interleukin 17 receptor B [K05165]
IL17RC (140915154): interleukin 17 receptor C [K05166]
IL17RE (140914006): interleukin 17 receptor E [K05168]
IL18R1 (140914234): interleukin 18 receptor 1 [K05173]
IL18RAP (140905016): interleukin 18 receptor accessory protein [K05174]
IL6 (140907547): interleukin 6 [K05405]
140899559: C-C motif chemokine 3 [K05408]
140910972: interferon epsilon-like [K05414]
140911959: interferon beta-like [K05414]
140911965: interferon beta-like [K05414]
140912109: interferon kappa-like [K05414]
140912111: interferon epsilon-like [K05414]
140912114: interferon beta-like [K05414]
140912118: interferon beta-like [K05414]
IL11 (140902252): interleukin 11 [K05417]
LIF (140898556): leukemia inhibitory factor [K05419]
CNTF (140913127): ciliary neurotrophic factor [K05420]
LEP (140907112): leptin [K05424]
140911002: interleukin 12B [K05425]
IL12B (140916441): interleukin 12B [K05425]
IL23A (140900641): interleukin 23 subunit alpha [K05426]
IL7 (140906587): interleukin 7 [K05431]
IL15 (140910418): interleukin 15 [K05433]
IL21 (140909958): interleukin 21 [K05434]
140903846: growth hormone [K05438]
140906816: prolactin [K05439]
PRL (140906935): prolactin [K05439]
IL10 (140901259): interleukin 10 [K05443]
IL22 (140906771): interleukin 22 [K05445]
IL26 (140906775): interleukin 26 [K05446]
TNFSF11 (140911767): tumor necrosis factor ligand superfamily member 11 [K05473]
TNFSF13B (140913321): tumor necrosis factor ligand superfamily member 13B [K05476]
TNFSF14 (140900890): tumor necrosis factor ligand superfamily member 14 [K05477]
TNFSF15 (140899176): tumor necrosis factor ligand superfamily member 15 [K05478]
EDA (140917680): ectodysplasin-A [K05480]
140903617: interleukin 1 receptor antagonist [K05481]
IL18 (140901624): interleukin 18 [K05482]
IL17B (140916506): interleukin 17B [K05490]
IL17C (140896411): interleukin 17C [K05491]
GDF1 (140903088): growth differentiation factor 1 [K05495]
BMP3 (140910168): bone morphogenetic protein 3 [K05496]
MSTN (140895315): growth differentiation factor 8 [K05497]
INHA (140895900): inhibin, alpha [K05500]
GDF2 (140915310): growth differentiation factor 2 [K05503]
GDF15 (140903033): growth differentiation factor 15 [K05504]
140905463: C motif chemokine [K05507]
140896156: C-X3-C motif chemokine 1 [K05508]
140912000: C-C motif chemokine 19 [K05512]
CCL28 (140911251): C-C motif chemokine 28 [K05513]
CD4 (140905602): T-cell surface glycoprotein CD4 [K06454]
THPO (140916858): thrombopoietin [K06854]
CXCL12 (140914671): C-X-C motif chemokine 12 [K10031]
CXCL14 (140916490): C-X-C motif chemokine 14 [K10033]
140899483: C-C motif chemokine 5 [K12499]
140909930: C-X-C motif chemokine 11 [K12672]
TGFB1 (140902054): transforming growth factor beta-1 [K13375]
TGFB2 (140909484): transforming growth factor beta-2 [K13376]
TGFB3 (140913225): transforming growth factor beta-3 [K13377]
ACVR1B (140901102): activin receptor type-1B [K13567; EC 2.7.11.30]
ACVR1C (140895557): activin receptor type-1C [K13568; EC 2.7.11.30]
BMPR1B (140910241): bone morphogenetic protein receptor type-1B [K13578; EC 2.7.11.30]
ACVRL1 (140900810): activin receptor-like kinase 1 [K13594; EC 2.7.11.30]
ACVR2B (140907818): activin receptor type-2B [K13596; EC 2.7.11.30]
140917320: C-C motif chemokine 20-like isoform X1 [K14625]
140917322: C-C motif chemokine 20-like [K14625]
BMP6 (140907010): bone morphogenetic protein 6 [K16620]
BMP7 (140897034): bone morphogenetic protein 7 [K16621]
140900294: bone morphogenetic protein 8 [K16622]
GDF6 (140905868): growth differentiation factor 6 [K20012]
GDF7 (140908129): growth differentiation factor 7 [K20013]
140896521: C-C motif chemokine 17 [K21083]
IL16 (140895008): interleukin 16 [K22628]
IL31RA (140911281): interleukin 31 receptor subunit alpha [K22630]
IL34 (140896094): interleukin 34 [K22633]
140901482: interleukin 20 [K22667]
GDF9 (140916494): growth differentiation factor 9 [K22673]
GDF10 (140915309): growth differentiation factor 10 [K22674]
GDF11 (140901099): growth differentiation factor 11 [K22679]
140900792: inhibin beta C chain-like [K22688]
EBI3 (140903095): interleukin 27 subunit beta [K24476]
RELL1 (140910686): RELT-like protein [K26541]
RELL2 (140915809): RELT-like protein [K26541]

The pathway described above: Cytokine-cytokine receptor interaction - Lepidochelys kempii (Atlantic ridley)
KEGG pathway lkp04060
Class: Environmental Information Processing > Signaling molecules and interaction

Cytokines are soluble extracellular proteins or glycoproteins that are crucial intercellular regulators and mobilizers of cells engaged in innate as well as adaptive inflammatory host defenses, cell growth, differentiation, cell death, angiogenesis, and development and repair processes aimed at the restoration of homeostasis. Cytokines are released by various cells in the body, usually in response to an activating stimulus, and they induce responses through binding to specific receptors on the cell surface of target cells. Cytokines can be grouped by structure into different families and their receptors can likewise be grouped.
